Galactose metabolism in Micromonospora yangpuensis DSM 45577
Subsystem of EMBL GEMs Micromonospora yangpuensis DSM 45577, a genome-scale metabolic model of Micromonospora yangpuensis DSM 45577. It holds 3 reactions and 1 gene.
The model file names no subsystems; reactions are grouped by the subsystem or pathway that their identifiers have in BiGG, VMH, KEGG or MetaCyc, so a group may be only a fragment of its pathway.

reaction | equation | compartment | EC | gene rule | PMID
Galactose 1 phosphate uridylyltransferase | Alpha-D-Galactose 1-phosphate + H+ + UTP <=> Diphosphate + UDPgalactose | cytosol | 2.7.7.64 | WP_091443563.1 | -
Beta-glucuronidase (tryptophanyl) | H2O + Tryptophanyl-beta-D-glucuronide => D-Glucuronate + H+ + L-Tryptophan | cytosol | - | - | -
Glucuronosyltransferase (tryptophanyl) | L-Tryptophan + UDP-D-glucuronate <=> UDP + Tryptophanyl-beta-D-glucuronide | cytosol | - | - | -